L-arginine biosynthesis in Geofilum rubicundum JCM 15548

Class: Amino-acid biosynthesis. Proteins placed by automatic annotation (unreviewed entries).

Sub-pathway: L-arginine from L-ornithine and carbamoyl phosphate
Step 3 of 3: argininosuccinate lyase (EC 4.3.2.1). Genes: JCM15548_11242 (A0A0E9LW48)
  2-(N(omega)-L-arginino)succinate = fumarate + L-arginine [RHEA:24020]

Sub-pathway: N(2)-acetyl-L-ornithine from L-glutamate
Step 2 of 4: acetylglutamate kinase (EC 2.7.2.8). Genes: argB (JCM15548_11240, A0A0E9LUV0)
  N-acetyl-L-glutamate + ATP = N-acetyl-L-glutamyl 5-phosphate + ADP [RHEA:14629]
Step 3 of 4: N-acetyl-gamma-glutamyl-phosphate reductase (EC 1.2.1.38). Genes: argC (JCM15548_11232, A0A0E9LVD4)
  N-acetyl-L-glutamate 5-semialdehyde + phosphate + NADP(+) = N-acetyl-L-glutamyl 5-phosphate + NADPH + H(+) [RHEA:21588]

Not placed at a step:
Member: N-succinylornithine carbamoyltransferase (EC 2.1.3.11). Genes: argF' (JCM15548_11239, A0A0E9LU33)
  N(2)-succinyl-L-ornithine + carbamoyl phosphate = N(2)-succinyl-L-citrulline + phosphate + H(+) [RHEA:25884]
Other members. Genes: argR (JCM15548_11229, A0A0E9LUU2), JCM15548_11231 (A0A0E9LW39)
